Pathway: Autophagy - animal - Volvox carteri f. nagariensis
KEGG pathway vcn04140
Organism: Volvox carteri f. nagariensis (Eukaryotes > Plants > Green algae > Chlorophyceae)
The steps and any description are KEGG's general ones. This genome's genes are matched to them by orthology.
Class: Cellular Processes > Transport and catabolism

Autophagy (or macroautophagy) is a cellular catabolic pathway involving in protein degradation, organelle turnover, and non-selective breakdown of cytoplasmic components, which is evolutionarily conserved among eukaryotes and exquisitely regulated. This progress initiates with production of the autophagosome, a double-membrane intracellular structure of reticular origin that engulfs cytoplasmic contents and ultimately fuses with lysosomes for cargo degradation. Autophagy is regulated in response to extra- or intracellular stress and signals such as starvation, growth factor deprivation and ER stress. Constitutive level of autophagy plays an important role in cellular homeostasis and maintains quality control of essential cellular components.

## Interactions and regulation (reference wiring, genes placed by orthology)
- apg7 activates apg8.
- apg4 activates apg8.
- apg3 activates apg8.
- Phosphatidylethanolamine binds apg8.

## Genes
- apg6 (VOLCADRAFT_62105): autophagy protein [K08334]
- apg7 (VOLCADRAFT_61702): ubiquitin activating E1 enzyme-like protein [K08337]
- apg8 (VOLCADRAFT_75248): autophagy protein [K08341]
- apg4 (VOLCADRAFT_88518): autophagy protein [K08342; EC 3.4.22.-]
- apg3 (VOLCADRAFT_93228): autophagy protein [K08343]

## Compounds on the reference map, across all species
Phosphatidylethanolamine; 3-Methyladenine; 1-Phosphatidyl-D-myo-inositol; 1-Phosphatidyl-1D-myo-inositol 3-phosphate; Wortmannin
